Pyruvate metabolism in unclassified Clostridiales 4 (metagenomic species pangenome msp_0807)
Subsystem of Gut microbiome atlas model msp_0807, a genome-scale metabolic model of unclassified Clostridiales 4 (metagenomic species pangenome msp_0807). It holds 9 reactions.
The model file names no subsystems; reactions are grouped by the subsystem or pathway that their identifiers have in BiGG, VMH, KEGG or MetaCyc, so a group may be only a fragment of its pathway.

reaction | equation | compartment | EC | gene rule | PMID
rxn00151: ATP:pyruvate,orthophosphate phosphotransferase | PPi + AMP + Phosphoenolpyruvate => ATP + Phosphate + Pyruvate + H+ | cytosol | 2.7.9.1 | - | -
rxn00157: Acetyl-CoA:formate C-acetyltransferase | CoA + Pyruvate => Acetyl-CoA + Formate | cytosol | 2.3.1.54 | - | -
rxn00159: (S)-Malate:NADP+ oxidoreductase(oxaloacetate-decarboxylating) | NAD + L-Malate <=> NADH + CO2 + Pyruvate | cytosol | 1.1.1.38, 1.1.1.39, 1.1.1.40, 4.1.1.3 | - | -
rxn00161: (S)-Malate:NADP+ oxidoreductase(oxaloacetate-decarboxylating) | NADP + L-Malate <=> NADPH + CO2 + Pyruvate | cytosol | 1.1.1.38, 1.1.1.39, 1.1.1.40, 4.1.1.3 | - | -
rxn00500: (R)-Lactate:NAD+ oxidoreductase | NADH + Pyruvate + H+ => NAD + D-Lactate | cytosol | 1.1.1.28 | - | -
rxn00146: (R)-Lactate:ferricytochrome-c 2-oxidoreductase | 2 Cytochrome c3+ + D-Lactate => Pyruvate + 2 H+ + 2 Cytochrome c2+ | cytosol | 1.1.2.4, 1.1.2.5 | - | -
rxn00162: Oxaloacetate carboxy-lyase | Oxaloacetate + H+ => CO2 + Pyruvate | cytosol | 4.1.1.3 | - | -
rxn01274: S-(2-Hydroxyacyl)glutathione hydrolase | H2O + (R)-S-Lactoylglutathione => GSH + H+ + D-Lactate | cytosol | 3.1.2.6 | - | -
rxn01667: NTP:pyruvate O2-phosphotransferase | Phosphoenolpyruvate + NDP => Pyruvate + NTP | cytosol | 2.7.1.40 | - | -